One subsystem of EMBL GEMs Cohnella thermotolerans DSM 17683, a genome-scale metabolic model of Cohnella thermotolerans DSM 17683: 26 reactions and 16 genes.
The model file names no subsystems; reactions are grouped by the subsystem or pathway that their identifiers have in BiGG, VMH, KEGG or MetaCyc, so a group may be only a fragment of its pathway.

1. 1 2 dihydroxy 3 keto 5 methylthiopentene dioxygenase  2 keto 4 methylthiobutyrate
   O2 + 1 2 dihydroxy 3 keto 5 methylthiopentene -> Formate + 2-keto-4-methylthiobutyrate  (cytosol)
   Genes: WP_027091496.1

2. Homoserine O trans acetylase, EC 2.3.1.31
   Acetyl-CoA + L-Homoserine <-> Coenzyme A + O Acetyl L homoserine  (cytosol)
   Genes: WP_027091620.1 or WP_027092357.1

3. O acetylhomoserine  thiol  lyase, EC 2.5.1.49
   Hydrogen sulfide + O Acetyl L homoserine -> Acetate + H+ + L-Homocysteine  (cytosol)
   Genes: WP_027091619.1 or WP_027092357.1

4. Adenosylhomocysteinase, EC 3.3.1.1
   S-Adenosyl-L-homocysteine + H2O <-> Adenosine + L-Homocysteine  (cytosol)
   Genes: WP_027091084.1

5. Cystathionine beta synthase, EC 4.2.1.22
   L-Homocysteine + L-Serine -> L-Cystathionine + H2O  (cytosol)
   Genes: WP_035155059.1

6. Cystathionine g lyase, EC 4.4.1.1
   L-Cystathionine + H2O -> 2-Oxobutanoate + L-Cysteine + Ammonium  (cytosol)
   Genes: WP_027091619.1

7. Metb1, EC 2.5.1.48
   L-Cysteine + O Acetyl L homoserine -> Acetate + L-Cystathionine + H+  (cytosol)
   Genes: WP_027091619.1 or WP_027094617.1

8. Cystathionine b-lyase, EC 4.4.1.8
   L-Cystathionine + H2O -> L-Homocysteine + Ammonium + Pyruvate  (cytosol)
   Genes: WP_027091184.1 or WP_027091618.1 or WP_027091619.1

9. Methionine synthase, EC 2.1.1.13
   5-Methyltetrahydrofolate + L-Homocysteine -> H+ + L-Methionine + 5,6,7,8-Tetrahydrofolate  (cytosol)
   Genes: WP_027091495.1 or WP_027091936.1

10. Methionine adenosyltransferase, EC 2.5.1.6
   ATP + H2O + L-Methionine -> S-Adenosyl-L-methionine + Phosphate + Diphosphate  (cytosol)
   Genes: WP_027093482.1

11. Cytosine 5 methyltransferase, EC 2.1.1.37
   S-Adenosyl-L-methionine + Cytosine <-> S-Adenosyl-L-homocysteine + H+ + 5-Methylcytosine  (cytosol)

12. S-adenosylhomocysteine nucleosidase, EC 3.2.2.9
   S-Adenosyl-L-homocysteine + H2O -> Adenine + S-Ribosyl-L-homocysteine  (cytosol)
   Genes: WP_027090992.1

13. S-ribosylhomocysteine cleavage enzyme, EC 4.4.1.21
   S-Ribosyl-L-homocysteine -> 4,5-dihydroxy-2,3-pentanedione + L-Homocysteine  (cytosol)
   Genes: WP_027092307.1

14. 4,5-dihydroxy-2,3-pentanedione cyclization (spontaneous)
   4,5-dihydroxy-2,3-pentanedione -> (2R,4S)-2-methyl-2,4-dihydroxydihydrofuran-3-one  (cytosol)
   Genes: none (spontaneous)

15. (2R,4S)-2-methyl-2,3,3,4-tetrahydroxytetrahydrofuran synthesis (spontaneous)
   H2O + (2R,4S)-2-methyl-2,4-dihydroxydihydrofuran-3-one -> (2R,4S)-2-methyl-2,3,3,4-tetrahydroxytetrahydrofuran  (cytosol)
   Genes: none (spontaneous)

16. METS, EC 2.1.1.13
   5-Methyltetrahydrofolate + L-Homocysteine -> L-Methionine + 5,6,7,8-Tetrahydrofolate  (cytosol)
   Genes: WP_027091495.1

17. Methionine g lyase, EC 4.4.1.11
   H2O + L-Methionine -> 2-Oxobutanoate + Ammonium + Methanethiol  (cytosol)
   Genes: WP_027091503.1

18. Methionine oxidation (spontaneous)
   Hydrogen peroxide + L-Methionine -> H2O + L-Methionine Sulfoxide  (cytosol)
   Genes: none (spontaneous)

19. L-methionine-S-oxide reductase, EC 1.8.4.14
   L-Methionine Sulfoxide + Reduced thioredoxin -> H2O + L-Methionine + Oxidized thioredoxin  (cytosol)
   Genes: WP_084423418.1

20. Methionine oxidation 2 (spontaneous)
   Hydrogen peroxide + L-Methionine -> H2O + L-methionine-R-sulfoxide  (cytosol)
   Genes: none (spontaneous)

21. L-methionine-R-sulfoxide reductase, EC 1.8.4.14
   L-methionine-R-sulfoxide + Reduced thioredoxin -> H2O + L-Methionine + Oxidized thioredoxin  (cytosol)
   Genes: WP_084423418.1

22. O-succinylhomoserine lyase (L-cysteine), EC 2.5.1.48
   L-Cysteine + O-Succinyl-L-homoserine -> L-Cystathionine + H+ + Succinate  (cytosol)
   Genes: WP_027091619.1 or WP_027092357.1 or WP_027094617.1

23. Homoserine O-succinyltransferase, EC 2.3.1.46
   L-Homoserine + Succinyl-CoA -> Coenzyme A + O-Succinyl-L-homoserine  (cytosol)
   Genes: WP_027091620.1

24. O succinylhomoserine lyase  H2S, EC 2.5.1.-, 2.5.1.48
   Hydrogen sulfide + O-Succinyl-L-homoserine -> L-Homocysteine + Succinate  (cytosol)
   Genes: WP_027091619.1

25. O-succinylhomoserine lyase (H2S), EC 2.5.1.48
   Hydrogen sulfide + O-Succinyl-L-homoserine -> H+ + L-Homocysteine + Succinate  (cytosol)
   Genes: WP_027091619.1 or WP_027092357.1 or WP_027094617.1

26. O succinylhomoserine lyase  elimination   reversible, EC 4.2.99.9
   H2O + O-Succinyl-L-homoserine -> 2-Oxobutanoate + H+ + Ammonium + Succinate  (cytosol)
   Genes: WP_027091619.1 or WP_027094617.1

Genes: WP_027091084.1, WP_027090992.1, WP_027091619.1, WP_027092357.1, WP_027091184.1, WP_027091618.1, WP_035155059.1, WP_027091496.1, WP_027091620.1, WP_027093482.1, WP_027094617.1, WP_027091503.1, WP_027091495.1, WP_027091936.1, WP_084423418.1, WP_027092307.1

Subsystem: Methionine Metabolism